GDP-L-fucose biosynthesis via de novo pathway in Oxynema acuminatum PCC 6304

Class: Nucleotide-sugar biosynthesis. Proteins placed by automatic annotation (unreviewed entries).

Sub-pathway: GDP-L-fucose from GDP-alpha-D-mannose
Step 2 of 2: GDP-L-fucose synthase (EC 1.1.1.271). Genes: fcl (Oscil6304_1098, K9TE81)
  GDP-beta-L-fucose + NADP(+) = GDP-4-dehydro-alpha-D-rhamnose + NADPH + H(+) [RHEA:18885]
